Organism: Silvibacterium bohemicum. Proteins placed by automatic annotation (unreviewed entries).

Member: glucose-1-phosphate adenylyltransferase (EC 2.7.7.27). Genes: glgC (HNQ77_003885, A0A841JZ45)
  alpha-D-glucose 1-phosphate + ATP + H(+) = ADP-alpha-D-glucose + diphosphate [RHEA:12120]
Member: starch synthase (EC 2.4.1.21). Genes: glgA (HNQ77_001896, A0A841JTZ3)
  [(1->4)-alpha-D-glucosyl](n) + ADP-alpha-D-glucose = [(1->4)-alpha-D-glucosyl](n+1) + ADP + H(+) [RHEA:18189]

Pathway: glycogen biosynthesis (glycan biosynthesis) in Silvibacterium bohemicum.
